Organism: Mus musculus (translated from human by orthology)
Evidence: text mining, prediction, high-throughput screens or automatic expansion of pathway diagrams; not curated as such by hand

Text-mined or predicted regulation:
1. Gata2 (Endothelial transcription factor GATA-2) induces transcription of [this gene product] [GEREDB; PMID 20610488]
2. Transcription factors without a cited paper, each regulates transcription of [this gene product]: Egr1, Hnf4a, Tfap2c [PAZAR, DoRothEA confidence D]; Spi1 [ENCODE-proximal]

Target: Bhlha15
Identifier: Q9QYC3
Protein name: Class A basic helix-loop-helix protein 15